Coenzyme A biosynthesis in Acidithiobacillus caldus ATCC 51756

Class: Cofactor biosynthesis. Proteins placed by automatic annotation (unreviewed entries).

Sub-pathway: CoA from (R)-pantothenate
Step 1 of 5: pantothenate kinase (EC 2.7.1.33). Genes: coaX (Acaty_c0442, A0A059ZWR1)
  (R)-pantothenate + ATP = (R)-4'-phosphopantothenate + ADP + H(+) [RHEA:16373]
Step 3 of 5: phosphopantothenoylcysteine decarboxylase (EC 4.1.1.36); phosphopantothenate--cysteine ligase (CTP) (EC 6.3.2.5). Genes: coaBC (Acaty_c2340, A0A060A228)
  N-[(R)-4-phosphopantothenoyl]-L-cysteine + H(+) = (R)-4'-phosphopantetheine + CO2 [RHEA:16793]
  (R)-4'-phosphopantothenate + L-cysteine + CTP = N-[(R)-4-phosphopantothenoyl]-L-cysteine + CMP + diphosphate + H(+) [RHEA:19397]
Step 4 of 5: pantetheine-phosphate adenylyltransferase (EC 2.7.7.3). Genes: coaD (Acaty_c0497, A0A059ZMZ9)
  (R)-4'-phosphopantetheine + ATP + H(+) = 3'-dephospho-CoA + diphosphate [RHEA:19801]
Step 5 of 5: dephospho-CoA kinase (EC 2.7.1.24). Genes: coaE (Acaty_c2714, A0A060A368)
  3'-dephospho-CoA + ATP = ADP + CoA + H(+) [RHEA:18245]
